EMBL GEMs Tessaracoccus flavus RP1T: Methionine Metabolism
Organism: Tessaracoccus flavus RP1T
16 reactions and 15 genes.
The model file names no subsystems; reactions are grouped by the subsystem or pathway that their identifiers have in BiGG, VMH, KEGG or MetaCyc, so a group may be only a fragment of its pathway.

- Acetyl-CoA + L-Homoserine <-> CoA + O Acetyl L homoserine in the cytosol. Homoserine O trans acetylase (EC 2.3.1.31), encoded by WP_077341561.1 or (WP_077341553.1 and WP_077341555.1).
- Hydrogen sulfide + O Acetyl L homoserine -> Acetate + H+ + L-Homocysteine in the cytosol. O acetylhomoserine  thiol  lyase (EC 2.5.1.49), encoded by WP_077341561.1.
- S-Adenosyl-L-homocysteine + H2O <-> Adenosine + L-Homocysteine in the cytosol. Adenosylhomocysteinase (EC 3.3.1.1), encoded by WP_077342627.1.
- L-Homocysteine + L-Serine -> L-Cystathionine + H2O in the cytosol. Cystathionine beta synthase (EC 4.2.1.22), encoded by WP_077340536.1.
- L-Cystathionine + H2O -> L-Homocysteine + Ammonium + Pyruvate in the cytosol. Cystathionine b-lyase (EC 4.4.1.8), encoded by WP_077343650.1.
- S-Adenosyl-L-methionine + L-Homocysteine -> S-Adenosyl-L-homocysteine + H+ + L-Methionine in the cytosol. Homocysteine S-methyltransferase (EC 2.1.1.10), encoded by WP_077339952.1.
- S-Adenosyl-L-methionine + Cytosine <-> S-Adenosyl-L-homocysteine + H+ + 5-Methylcytosine in the cytosol. Cytosine 5 methyltransferase (EC 2.1.1.37), no gene assigned.
- ATP + H2O + L-Methionine -> S-Adenosyl-L-methionine + Phosphate + Diphosphate in the cytosol. Methionine adenosyltransferase (EC 2.5.1.6), encoded by WP_077341596.1.
- Hydrogen peroxide + L-Methionine -> H2O + L-Methionine Sulfoxide in the cytosol. Methionine oxidation (spontaneous), spontaneous (no gene).
- L-Methionine Sulfoxide + Reduced thioredoxin -> H2O + L-Methionine + Oxidized thioredoxin in the cytosol. L-methionine-S-oxide reductase (EC 1.8.4.14), encoded by (WP_077339956.1 and WP_077343004.1) or (WP_077343004.1 and WP_077343179.1) or (WP_077343004.1 and WP_077343908.1).
- Hydrogen peroxide + L-Methionine -> H2O + L-methionine-R-sulfoxide in the cytosol. Methionine oxidation 2 (spontaneous), spontaneous (no gene).
- L-methionine-R-sulfoxide + Reduced thioredoxin -> H2O + L-Methionine + Oxidized thioredoxin in the cytosol. L-methionine-R-sulfoxide reductase (EC 1.8.4.14), encoded by WP_077341433.1.
- 5-Methyltetrahydrofolate + L-Homocysteine -> H+ + L-Methionine + 5,6,7,8-Tetrahydrofolate in the cytosol. Methionine synthase (EC 2.1.1.13), encoded by WP_077344233.1.
- L-Homoserine + Succinyl-CoA -> CoA + O-Succinyl-L-homoserine in the cytosol. Homoserine O-succinyltransferase (EC 2.3.1.46), no gene assigned.
- L-Cysteine + O-Succinyl-L-homoserine -> L-Cystathionine + H+ + Succinate in the cytosol. O-succinylhomoserine lyase (L-cysteine) (EC 2.5.1.48), encoded by WP_077341561.1 or WP_077343229.1.
- Hydrogen sulfide + O-Succinyl-L-homoserine -> H+ + L-Homocysteine + Succinate in the cytosol. O-succinylhomoserine lyase (H2S) (EC 2.5.1.48), encoded by WP_077341561.1.